Organism: Caproicibacter fermentans. Proteins placed by automatic annotation (unreviewed entries).

Sub-pathway: 5-phospho-alpha-D-ribose 1-diphosphate from D-ribose 5-phosphate (route I)
Step 1 of 1: ribose-phosphate diphosphokinase (EC 2.7.6.1). Genes: prs (CAFE_24360, A0A6N8I100)
  D-ribose 5-phosphate + ATP = 5-phospho-alpha-D-ribose 1-diphosphate + AMP + H(+) [RHEA:15609]

Not placed at a step:
Member: phosphopentomutase (EC 5.4.2.7). Genes: deoB_1 (CAFE_05860, A0A6N8HWP6)
  alpha-D-ribose 1-phosphate = D-ribose 5-phosphate [RHEA:18793]
  2-deoxy-alpha-D-ribose 1-phosphate = 2-deoxy-D-ribose 5-phosphate [RHEA:27658]

Pathway: 5-phospho-alpha-D-ribose 1-diphosphate biosynthesis (metabolic intermediate biosynthesis) in Caproicibacter fermentans.
